Membrane Metabolism in Roseibaca calidilacus HL 91
Subsystem of EMBL GEMs Roseibaca calidilacus HL 91, a genome-scale metabolic model of Roseibaca calidilacus HL 91. It holds 9 reactions and 1 gene.
The model file names no subsystems; reactions are grouped by the subsystem or pathway that their identifiers have in BiGG, VMH, KEGG or MetaCyc, so a group may be only a fragment of its pathway.

reaction | equation | compartment | EC | gene rule | PMID
FASm220 | 3 H+ + (S)-Methylmalonyl-CoA + 2 Nicotinamide adenine dinucleotide phosphate - reduced + Arachidic acid → CO2 + Coenzyme A + H2O + 2 Nicotinamide adenine dinucleotide phosphate + Methyl behenic acid | cytosol | - | WP_072246778.1 | -
FASm240 | 3 H+ + (S)-Methylmalonyl-CoA + 2 Nicotinamide adenine dinucleotide phosphate - reduced + Methyl behenic acid → CO2 + Coenzyme A + H2O + 2 Nicotinamide adenine dinucleotide phosphate + Dimethyl lignoceric acid | cytosol | - | WP_072246778.1 | -
FASm260 | 3 H+ + (S)-Methylmalonyl-CoA + 2 Nicotinamide adenine dinucleotide phosphate - reduced + Dimethyl lignoceric acid → CO2 + Coenzyme A + H2O + 2 Nicotinamide adenine dinucleotide phosphate + Tri-methyl hexacosanoate | cytosol | - | WP_072246778.1 | -
FASm280 | 3 H+ + (S)-Methylmalonyl-CoA + 2 Nicotinamide adenine dinucleotide phosphate - reduced + Tri-methyl hexacosanoate → CO2 + Coenzyme A + H2O + 2 Nicotinamide adenine dinucleotide phosphate + Tetra-methyl octacosanoate | cytosol | - | WP_072246778.1 | -
PDIMAS | 2 H+ + 2 Tetra-methyl octacosanoate + Phthiocerol A → 2 H2O + Phthiocerol dimycocerosate A (Mtb) | cytosol | - | - | -
PREPTHS | 14 H+ + 2 Malonyl-CoA + 2 (S)-Methylmalonyl-CoA + 10 Nicotinamide adenine dinucleotide phosphate - reduced + Eicosanoyl-ACP (n-C20:0) → 2 CO2 + 4 Coenzyme A + 5 H2O + 10 Nicotinamide adenine dinucleotide phosphate + Phthiocerol precursor bound ACP | cytosol | - | - | -
PREPHACPH | H2O + Phthiocerol precursor bound ACP → Acyl carrier protein + H+ + Phthiocerol precursor | cytosol | - | - | -
PHTHDLS | H+ + Phthiocerol precursor → CO2 + Phthiodolone | cytosol | - | - | -
PHTHS | S-Adenosyl-L-methionine + Nicotinamide adenine dinucleotide phosphate - reduced + Phthiodolone → S-Adenosyl-L-homocysteine + Nicotinamide adenine dinucleotide phosphate + Phthiocerol A | cytosol | - | - | -